L-phenylalanine biosynthesis in Xenorhabdus nematophila ATCC 19061

Class: Amino-acid biosynthesis. Proteins placed by automatic annotation (unreviewed entries).

Sub-pathway: phenylpyruvate from prephenate
Step 1 of 1: prephenate dehydratase (EC 4.2.1.51); chorismate mutase (EC 5.4.99.5). Genes: pheA (XNC1_1276, D3V9V9)
  prephenate + H(+) = 3-phenylpyruvate + CO2 + H2O [RHEA:21648]
  chorismate = prephenate [RHEA:13897]
